# Teichoic acid biosynthesis - Paenibacillus woosongensis
KEGG pathway pwn00552
Organism: Paenibacillus woosongensis (Prokaryotes > Bacteria > Bacilli > Paenibacillus)
The steps and any description are KEGG's general ones. This genome's genes are matched to them by orthology.
Class: Metabolism > Glycan biosynthesis and metabolism

Reactions
* di-trans,poly-cis-Undecaprenyl diphosphate => di-trans,poly-cis-Undecaprenyl phosphate. di-trans,poly-cis-Undecaprenyl diphosphate + H2O <=> di-trans,poly-cis-Undecaprenyl phosphate + Orthophosphate (R05627, EC 3.6.1.27). Catalysed by undecaprenyl-diphosphatase: QNH46_08435, QNH46_12355, QNH46_14220; undecaprenyl-diphosphatase: QNH46_07595, QNH46_10355.
* UDP-N-acetyl-D-glucosamine + di-trans,poly-cis-Undecaprenyl phosphate => N-Acetyl-alpha-D-glucosaminyl-diphospho-ditrans,octacis-undecaprenol. UDP-N-acetyl-D-glucosamine + di-trans,poly-cis-Undecaprenyl phosphate <=> N-Acetyl-alpha-D-glucosaminyl-diphospho-ditrans,octacis-undecaprenol + UMP (R12859, EC 2.7.8.33). Catalysed by UDP-GlcNAc:undecaprenyl-phosphate/decaprenyl-phosphate GlcNAc-1-phosphate transferase: QNH46_22290.
* N-Acetyl-alpha-D-glucosaminyl-diphospho-ditrans,octacis-undecaprenol + UDP-N-acetyl-D-mannosamine => N-Acetyl-beta-D-mannosaminyl-(1->4)-N-acetyl-alpha-D-glucosaminyl-diphospho-ditrans,octacis-undecaprenol. UDP-N-acetyl-D-mannosamine + N-Acetyl-alpha-D-glucosaminyl-diphospho-ditrans,octacis-undecaprenol <=> N-Acetyl-beta-D-mannosaminyl-(1->4)-N-acetyl-alpha-D-glucosaminyl-diphospho-ditrans,octacis-undecaprenol + UDP (R06129, EC 2.4.1.187). Catalysed by N-acetylglucosaminyldiphosphoundecaprenol N-acetyl-beta-D-mannosaminyltransferase: QNH46_22295.
* UDP-D-glucose + 1,2-Diacyl-sn-glycerol => beta-Glc-DAG. UDP-D-glucose + 1,2-Diacyl-sn-glycerol <=> UDP + beta-Glc-DAG (R12898, EC 2.4.1.315). Catalysed by processive 1,2-diacylglycerol beta-glucosyltransferase: QNH46_03730, QNH46_07590, QNH46_19155.
* UDP-D-glucose + beta-Glc-DAG => Glc2-DAG. UDP-D-glucose + beta-Glc-DAG <=> UDP + Glc2-DAG (R12899, EC 2.4.1.315). Catalysed by processive 1,2-diacylglycerol beta-glucosyltransferase: QNH46_03730, QNH46_07590, QNH46_19155.
* Phosphatidylglycerol + Glc2-DAG => GroP-Glc2DAG. Phosphatidylglycerol + Glc2-DAG <=> 1,2-Diacyl-sn-glycerol + GroP-Glc2DAG (R12900, EC 2.7.8.20). Catalysed by lipoteichoic acid synthase: QNH46_09405.
* Phosphatidylglycerol + GroP-Glc2DAG => Polyglycerolphosphate lipoteichoic acid. n Phosphatidylglycerol + GroP-Glc2DAG <=> n 1,2-Diacyl-sn-glycerol + Polyglycerolphosphate lipoteichoic acid (R12901). Catalysed by lipoteichoic acid synthase: QNH46_09405.
* Phosphatidylglycerol + GroP-Gal-Glc-DAG => Polyglycerolphosphate lipoteichoic acid. n Phosphatidylglycerol + GroP-Gal-Glc-DAG <=> n 1,2-Diacyl-sn-glycerol + Polyglycerolphosphate lipoteichoic acid (R12813). Catalysed by lipoteichoic acid synthase: QNH46_09405.

Other genes on the map
* QNH46_04155: LCP family protein [K01005; EC 2.7.8.-]
* QNH46_16260: LCP family protein [K01005; EC 2.7.8.-]
* QNH46_24180: LCP family protein [K01005; EC 2.7.8.-]
